Pathway: Starch and sucrose metabolism - Roseinatronobacter bogoriensis subsp. barguzinensis
KEGG pathway rbg00500
Organism: Roseinatronobacter bogoriensis subsp. barguzinensis (Prokaryotes > Bacteria > Alphaproteobacteria > Roseinatronobacter)
Derived from the reference map by orthology, which does not show that the pathway is active here.
Class: Metabolism > Carbohydrate metabolism

[Reactions]
* D-Glucose 1-phosphate => UDP-glucose. UTP + D-Glucose 1-phosphate <=> Diphosphate + UDP-glucose (R00289, EC 2.7.7.9). Catalysed by UTP--glucose-1-phosphate uridylyltransferase: galU (BG454_08625), galU (BG454_18220), galU (BG454_10640), BG454_15880.
* D-Glucose 1-phosphate <=> D-Glucose 6-phosphate (R08639, EC 5.4.2.2). Catalysed by phosphoglucomutase: BG454_11020.
* D-Glucose 1-phosphate => CDP-glucose. CTP + D-Glucose 1-phosphate <=> Diphosphate + CDP-glucose (R00956, EC 2.7.7.33). Catalysed by glucose-1-phosphate cytidylyltransferase: rfbF (BG454_07325).
* D-Glucose => D-Glucose 6-phosphate. ATP + D-Glucose <=> ADP + D-Glucose 6-phosphate (R00299, EC 2.7.1.2). Catalysed by glucokinase: BG454_17215.
* D-Glucose 6-phosphate <=> D-Fructose 6-phosphate (R00771, EC 5.3.1.9). Catalysed by glucose-6-phosphate isomerase: BG454_12280.
* Cellobiose => D-Glucose. Cellobiose + H2O <=> 2 D-Glucose (R00306, EC 3.2.1.21). Catalysed by beta-glucosidase: BG454_17210.
* Cellodextrin => Cellobiose + D-Glucose. Cellodextrin + (n-2) H2O <=> (n-2) D-Glucose + Cellobiose (R02887, EC 3.2.1.21). Catalysed by beta-glucosidase: BG454_17210.
* Maltose => D-Glucose. Maltose + H2O <=> 2 D-Glucose (R00028, EC 3.2.1.20). Catalysed by alpha-glucosidase: BG454_17185.
* Sucrose => D-Glucose + D-Fructose. Sucrose + H2O <=> D-Fructose + D-Glucose (R00801, EC 3.2.1.20). Catalysed by alpha-glucosidase: BG454_17185.
* D-Fructose => D-Fructose 6-phosphate. ATP + D-Fructose <=> ADP + D-Fructose 6-phosphate (R00760, EC 2.7.1.4). Catalysed by fructokinase: BG454_04305.
* UDP-glucose => Cellulose. UDP-glucose + Cellulose <=> UDP + Cellulose (R02889, EC 2.4.1.12). Catalysed by cellulose synthase (UDP-forming): bcsA (BG454_15645).
* beta-D-Glucoside => D-Glucose. beta-D-Glucoside + H2O <=> D-Glucose + ROH (R03527, EC 3.2.1.21). Catalysed by beta-glucosidase: BG454_17210.
